Lipid metabolism > fatty acid biosynthesis > fatty acid desaturation
Triticum turgidum, MapMan bin assignment (PLAZA 5.0)

Identifier: 5.1.7
Parent bin: Lipid metabolism > fatty acid biosynthesis
Child terms with annotated genes: Lipid metabolism > fatty acid biosynthesis > fatty acid desaturation > electron supply (15); Lipid metabolism > fatty acid biosynthesis > fatty acid desaturation > delta-9 stearoyl-ACP desaturase (21); Lipid metabolism > fatty acid biosynthesis > fatty acid desaturation > delta-12/delta-15 fatty acid desaturase (FAD2/3/6-8) (20)

Lipid metabolism > fatty acid biosynthesis > fatty acid desaturation > electron supply (15):
TRITD1Av1G184140, TRITD1Bv1G117760, TRITD1Bv1G172300, TRITD3Av1G208780, TRITD3Av1G281830, TRITD3Bv1G189100, TRITD3Bv1G277300, TRITD5Av1G106080, TRITD5Av1G204810, TRITD5Bv1G088710, TRITD5Bv1G200750, TRITD6Av1G154560, TRITD6Bv1G140470, TRITD7Av1G235350, TRITD7Bv1G183760

Lipid metabolism > fatty acid biosynthesis > fatty acid desaturation > delta-9 stearoyl-ACP desaturase (21):
TRITD2Bv1G023500, TRITD3Av1G244190, TRITD2Av1G017460, TRITD5Bv1G248850, TRITD2Av1G017420, TRITD2Bv1G139240, TRITD3Bv1G231270, TRITD7Av1G066230, TRITD2Av1G167060, TRITD5Av1G092430, TRITD2Av1G017430, TRITD3Av1G239610, TRITD5Bv1G075810, TRITD3Bv1G235260, TRITD2Bv1G023710, TRITD5Bv1G248760, TRITD5Av1G147910, TRITD5Bv1G137630, TRITD7Bv1G042260, TRITD5Av1G147880, TRITD5Av1G148660

Lipid metabolism > fatty acid biosynthesis > fatty acid desaturation > delta-12/delta-15 fatty acid desaturase (FAD2/3/6-8) (20):
TRITD2Av1G019870, TRITD2Av1G068760, TRITD2Bv1G026770, TRITD2Bv1G074930, TRITD3Bv1G148150, TRITD3Bv1G191750, TRITD4Av1G052790, TRITD4Bv1G059170, TRITD4Bv1G120290, TRITD5Av1G115450, TRITD5Bv1G097280, TRITD6Av1G175860, TRITD6Av1G175880, TRITD6Av1G176380, TRITD6Bv1G164970, TRITD6Bv1G164990, TRITD6Bv1G165020, TRITD6Bv1G178140, TRITD7Bv1G057960, TRITD7Bv1G102870
